Cysteine Metabolism in Methylocaldum szegediense O 12
Subsystem of EMBL GEMs Methylocaldum szegediense O 12, a genome-scale metabolic model of Methylocaldum szegediense O 12. It holds 11 reactions and 19 genes.
The model file names no subsystems; reactions are grouped by the subsystem or pathway that their identifiers have in BiGG, VMH, KEGG or MetaCyc, so a group may be only a fragment of its pathway.

1. Alanyl aminopeptidase (cys-gly), EC 3.4.13.18
   Cys-Gly + H2O => L-Cysteine + Glycine  (cytosol)
   Genes: WP_026608886.1 or WP_026608933.1 or WP_026610414.1

2. Cysteine desulfurase
   L-Cysteine => L-Alanine + Sulfur  (cytosol)
   Genes: WP_026608886.1

3. Sulfate adenyltransferase, EC 2.7.7.4
   ATP + GTP + H2O + Sulfate => Adenosine 5'-phosphosulfate + GDP + Phosphate + Diphosphate  (cytosol)
   Genes: WP_026609161.1 or (WP_026608673.1 and WP_026611808.1)

4. Adenylyl-sulfate kinase, EC 2.7.1.25
   Adenosine 5'-phosphosulfate + ATP => ADP + H+ + 3'-Phosphoadenylyl sulfate  (cytosol)
   Genes: WP_026609141.1 or WP_026611512.1 or WP_051331700.1

5. Phosphoadenylyl-sulfate reductase (thioredoxin), EC 1.8.4.8
   3'-Phosphoadenylyl sulfate + Reduced thioredoxin => 2 H+ + Adenosine 3',5'-bisphosphate + Sulfite + Oxidized thioredoxin  (cytosol)
   Genes: WP_026611163.1 or WP_036268239.1

6. 3',5'-bisphosphate nucleotidase, EC 3.1.3.7
   H2O + Adenosine 3',5'-bisphosphate => AMP + Phosphate  (cytosol)
   Genes: WP_026610241.1

7. Phosphoadenylyl-sulfate reductase (glutaredoxin), EC 1.8.4.8
   Glutaredoxin (reduced) + 3'-Phosphoadenylyl sulfate => Glutaredoxin (oxidized) + 2 H+ + Adenosine 3',5'-bisphosphate + Sulfite  (cytosol)
   Genes: WP_026610198.1 or WP_026611244.1

8. Serine O-acetyltransferase, EC 2.3.1.30
   Acetyl-CoA + L-Serine <=> O-Acetyl-L-serine + CoA  (cytosol)
   Genes: WP_026611161.1 or WP_026611978.1 or WP_084162013.1

9. Cysteine synthase, EC 2.5.1.65
   O-Acetyl-L-serine + Hydrogen sulfide => Acetate + L-Cysteine + H+  (cytosol)
   Genes: WP_084161953.1

10. O-acetyl-L-serine sulfhydrylase, EC 2.5.1.47
   O-Acetyl-L-serine + Thiosulfate => Acetate + S-Sulfo-L-cysteine  (cytosol)
   Genes: WP_026610305.1

11. S-sulfo-L-cysteine sulfite lyase
   2 Reduced glutathione + S-Sulfo-L-cysteine => L-Cysteine + Oxidized glutathione + H+ + Sulfite  (cytosol)